Organism: Marisediminitalea alba. Proteins placed by automatic annotation (unreviewed entries).

Sub-pathway: D-ribose 5-phosphate from D-ribulose 5-phosphate (non-oxidative stage)
Step 1 of 1: ribose-5-phosphate isomerase (EC 5.3.1.6). Genes: rpiA (C6Y40_18755, A0A2S9V688)
  aldehydo-D-ribose 5-phosphate = D-ribulose 5-phosphate [RHEA:14657]

Sub-pathway: D-glyceraldehyde 3-phosphate and beta-D-fructose 6-phosphate from D-ribose 5-phosphate and D-xylulose 5-phosphate (non-oxidative stage)
Step 2 of 3: transaldolase (EC 2.2.1.2). Genes: tal (C6Y40_21300, A0A2S9V505), tal (C6Y40_05705, A0A2S9VDR9)
  D-sedoheptulose 7-phosphate + D-glyceraldehyde 3-phosphate = D-erythrose 4-phosphate + beta-D-fructose 6-phosphate [RHEA:17053]

Sub-pathway: D-ribulose 5-phosphate from D-glucose 6-phosphate (oxidative stage)
Step 1 of 3: glucose-6-phosphate dehydrogenase (NADP(+)) (EC 1.1.1.49); glucose-6-phosphate dehydrogenase [NAD(P)(+)] (EC 1.1.1.363). Genes: zwf (C6Y40_06870, A0A2S9VCR5)
  D-glucose 6-phosphate + NADP(+) = 6-phospho-D-glucono-1,5-lactone + NADPH + H(+) [RHEA:15841]
Step 2 of 3: 6-phosphogluconolactonase (EC 3.1.1.31). Genes: pgl (C6Y40_06865, A0A2S9VCR4)
  6-phospho-D-glucono-1,5-lactone + H2O = 6-phospho-D-gluconate + H(+) [RHEA:12556]
Step 3 of 3: phosphogluconate dehydrogenase (NADP(+)-dependent, decarboxylating) (EC 1.1.1.44). Genes: C6Y40_23310 (A0A2S9V412)
  6-phospho-D-gluconate + NADP(+) = D-ribulose 5-phosphate + CO2 + NADPH [RHEA:10116]

Pathway: pentose phosphate pathway (carbohydrate degradation) in Marisediminitalea alba.
